Organism: Prasinoderma coloniale
Source: MapMan bin assignment (PLAZA 5.0)

Genes assigned to this bin (1):
- PRCOL_00002437

MapMan bin: Protein biosynthesis > aminoacyl-tRNA synthetase activities > phenylalanine-tRNA ligase
Identifier: 17.2.15
Parent bin: Protein biosynthesis > aminoacyl-tRNA synthetase activities
